Organism: Allium sativum
Source: MapMan bin assignment (PLAZA 5.0)

Genes assigned to this bin (1):
- Asa6G05653

MapMan bin: Vesicle trafficking > endocytic trafficking > ESCRT-mediated sorting > ESCRT-III complex > component VPS32/SNF7
Identifier: 22.4.1.3.2
Parent bin: Vesicle trafficking > endocytic trafficking > ESCRT-mediated sorting > ESCRT-III complex
